S-adenosyl-L-methionine biosynthesis in Anaerococcus tetradius

Class: Amino-acid biosynthesis. Proteins placed by automatic annotation (unreviewed entries).

Sub-pathway: S-adenosyl-L-methionine from L-methionine
Step 1 of 1: methionine adenosyltransferase (EC 2.5.1.6). Genes: metK (HMPREF3200_00465, A0A133KHE2)
  L-methionine + ATP + H2O = S-adenosyl-L-methionine + phosphate + diphosphate [RHEA:21080]
